L-homocysteine biosynthesis in Ophiocordyceps australis

Class: Amino-acid biosynthesis. Proteins placed by automatic annotation (unreviewed entries).

Sub-pathway: L-homocysteine from S-adenosyl-L-homocysteine
Step 1 of 1: adenosylhomocysteinase (EC 3.13.2.1). Genes: CDD81_6041 (A0A2C5Y8R3), CDD82_1430 (A0A2C5ZLM7)
  S-adenosyl-L-homocysteine + H2O = L-homocysteine + adenosine [RHEA:21708]
